NAD(+) biosynthesis in Thermobispora bispora DSM 43833

Class: Cofactor biosynthesis. Proteins placed by automatic annotation (unreviewed entries).

Sub-pathway: iminoaspartate from L-aspartate (oxidase route)
Step 1 of 1: L-aspartate oxidase (EC 1.4.3.16); nicotinate-nucleotide diphosphorylase (carboxylating) (EC 2.4.2.19). Genes: Tbis_3424 (D6Y9T3)
  L-aspartate + O2 = iminosuccinate + H2O2 [RHEA:25876]
  nicotinate beta-D-ribonucleotide + CO2 + diphosphate = quinolinate + 5-phospho-alpha-D-ribose 1-diphosphate + 2 H(+) [RHEA:12733]

Sub-pathway: nicotinate D-ribonucleotide from nicotinate
Step 1 of 1: nicotinate phosphoribosyltransferase (EC 6.3.4.21). Genes: Tbis_0933 (D6Y762)
  5-phospho-alpha-D-ribose 1-diphosphate + nicotinate + ATP + H2O = nicotinate beta-D-ribonucleotide + ADP + phosphate + diphosphate [RHEA:36163]

Sub-pathway: deamido-NAD(+) from nicotinate D-ribonucleotide
Step 1 of 1: nicotinate-nucleotide adenylyltransferase (EC 2.7.7.18). Genes: nadD (Tbis_2453, D6Y4I0)
  nicotinate beta-D-ribonucleotide + ATP + H(+) = deamido-NAD(+) + diphosphate [RHEA:22860]

Sub-pathway: NAD(+) from deamido-NAD(+) (L-Gln route)
Step 1 of 1: NAD(+) synthase (glutamine-hydrolyzing) (EC 6.3.5.1). Genes: nadE (Tbis_1253, D6Y8S5)
  deamido-NAD(+) + L-glutamine + ATP + H2O = L-glutamate + AMP + diphosphate + NAD(+) + H(+) [RHEA:24384]

Sub-pathway: quinolinate from L-kynurenine
Step 2 of 3: kynureninase (EC 3.7.1.3). Genes: kynU (Tbis_3396, D6Y9Q5)
  3-hydroxy-L-kynurenine + H2O = 3-hydroxyanthranilate + L-alanine + H(+) [RHEA:25143]
  L-kynurenine + H2O = anthranilate + L-alanine + H(+) [RHEA:16813]

Sub-pathway: quinolinate from iminoaspartate
Step 1 of 1: quinolinate synthase (EC 2.5.1.72). Genes: nadA (Tbis_1284, D6Y983)
  iminosuccinate + dihydroxyacetone phosphate = quinolinate + phosphate + 2 H2O + H(+) [RHEA:25888]
